# Lipoic acid metabolism - Mariniflexile rhizosphaerae
KEGG pathway marf00785
Organism: Mariniflexile rhizosphaerae (Prokaryotes > Bacteria > Bacteroidota > Mariniflexile)
The steps and any description are KEGG's general ones. This genome's genes are matched to them by orthology.
Class: Metabolism > Metabolism of cofactors and vitamins

## Pyruvate oxidation, pyruvate => acetyl-CoA (module M00307, complete in this genome)
1) Pyruvate + Thiamin diphosphate => 2-(alpha-Hydroxyethyl)thiamine diphosphate. Pyruvate + Thiamin diphosphate <=> 2-(alpha-Hydroxyethyl)thiamine diphosphate + CO2 (R00014, EC 1.2.4.1). Catalysed by pyruvate dehydrogenase E1 component subunit alpha: CJ739_860; pyruvate dehydrogenase E1 component subunit beta: CJ739_2092.
2) 2-(alpha-Hydroxyethyl)thiamine diphosphate + Enzyme N6-(lipoyl)lysine <=> [Dihydrolipoyllysine-residue acetyltransferase] S-acetyldihydrolipoyllysine + Thiamin diphosphate (R03270, EC 1.2.4.1). Catalysed by pyruvate dehydrogenase E1 component subunit alpha: CJ739_860; pyruvate dehydrogenase E1 component subunit beta: CJ739_2092.
3) [Dihydrolipoyllysine-residue acetyltransferase] S-acetyldihydrolipoyllysine => Acetyl-CoA + Enzyme N6-(dihydrolipoyl)lysine. Acetyl-CoA + Enzyme N6-(dihydrolipoyl)lysine <=> CoA + [Dihydrolipoyllysine-residue acetyltransferase] S-acetyldihydrolipoyllysine (R02569, EC 2.3.1.12). Catalysed by pyruvate dehydrogenase E2 component (dihydrolipoyllysine-residue acetyltransferase): CJ739_859.
Alternative to steps 1-3: Pyruvate => Acetyl-CoA. Pyruvate + CoA + NAD+ <=> Acetyl-CoA + CO2 + NADH + H+ (R00209, EC 1.2.1.104). Catalysed by pyruvate dehydrogenase E1 component subunit alpha: CJ739_860; pyruvate dehydrogenase E1 component subunit beta: CJ739_2092; dihydrolipoyl dehydrogenase: CJ739_2942, CJ739_3955; pyruvate dehydrogenase E2 component (dihydrolipoyllysine-residue acetyltransferase): CJ739_859. Alternatively: 2 Reduced ferredoxin + Acetyl-CoA + CO2 + 2 H+ <=> 2 Oxidized ferredoxin + Pyruvate + CoA (R01196, EC 1.2.7.1). Catalysed by pyruvate-ferredoxin/flavodoxin oxidoreductase: CJ739_1141. Alternatively: Pyruvate + CoA + Oxidized flavodoxin <=> Acetyl-CoA + CO2 + Reduced flavodoxin (R10866, EC 1.2.8.1). Catalysed by pyruvate-ferredoxin/flavodoxin oxidoreductase: CJ739_1141.
4) Enzyme N6-(dihydrolipoyl)lysine <=> Enzyme N6-(lipoyl)lysine. Enzyme N6-(dihydrolipoyl)lysine + NAD+ <=> Enzyme N6-(lipoyl)lysine + NADH + H+ (R07618, EC 1.8.1.4). Catalysed by dihydrolipoyl dehydrogenase: CJ739_2942, CJ739_3955.

## Lipoic acid biosynthesis, plants and bacteria, octanoyl-ACP => dihydrolipoyl-E2/H (module M00881, complete in this genome)
1) Octanoyl-[acp] => [Lipoyl-carrier protein E2]-N6-octanoyl-L-lysine. Octanoyl-[acp] + Lipoyl-carrier protein E2 <=> [Lipoyl-carrier protein E2]-N6-octanoyl-L-lysine + Acyl-carrier protein (R12427, EC 2.3.1.181). Catalysed by lipoyl(octanoyl) transferase: CJ739_2254.
2) [Lipoyl-carrier protein E2]-N6-octanoyl-L-lysine => Enzyme N6-(dihydrolipoyl)lysine. [Lipoyl-carrier protein E2]-N6-octanoyl-L-lysine + [Fe-S] cluster scaffold protein carrying a [4Fe-4S]2+ cluster + 2 S-Adenosyl-L-methionine + 2 Reduced [2Fe-2S] ferredoxin + 8 H+ <=> Enzyme N6-(dihydrolipoyl)lysine + [Fe-S] cluster scaffold protein + 2 Hydrogen sulfide + 4 Fe2+ + 2 L-Methionine + 2 5'-Deoxyadenosine + 2 Oxidized [2Fe-2S] ferredoxin (R12423, EC 2.8.1.8). Catalysed by lipoyl synthase: CJ739_773.
3) From the substrate of step 1: Octanoyl-[acp] => [Glycine cleavage system H]-N6-octanoyl-L-lysine. Octanoyl-[acp] + Glycine cleavage system H <=> [Glycine cleavage system H]-N6-octanoyl-L-lysine + Acyl-carrier protein (R12428, EC 2.3.1.181). Catalysed by lipoyl(octanoyl) transferase: CJ739_2254.
4) [Glycine cleavage system H]-N6-octanoyl-L-lysine => Dihydrolipoylprotein. [Glycine cleavage system H]-N6-octanoyl-L-lysine + [Fe-S] cluster scaffold protein carrying a [4Fe-4S]2+ cluster + 2 S-Adenosyl-L-methionine + 2 Reduced [2Fe-2S] ferredoxin + 8 H+ <=> Dihydrolipoylprotein + [Fe-S] cluster scaffold protein + 2 Hydrogen sulfide + 4 Fe2+ + 2 L-Methionine + 2 5'-Deoxyadenosine + 2 Oxidized [2Fe-2S] ferredoxin (R12424, EC 2.8.1.8). Catalysed by lipoyl synthase: CJ739_773.

## Glycine cleavage system (module M00621, complete in this genome)
1) Glycine + Lipoylprotein <=> [Protein]-S8-aminomethyldihydrolipoyllysine + CO2 (R03425, EC 1.4.4.2). Catalysed by glycine cleavage system P protein (glycine dehydrogenase): CJ739_837.
2) [Protein]-S8-aminomethyldihydrolipoyllysine + Tetrahydrofolate <=> Dihydrolipoylprotein + 5,10-Methylenetetrahydrofolate + Ammonia (R04125, EC 2.1.2.10). Catalysed by glycine cleavage system T protein (aminomethyltransferase): CJ739_3524.
3) Dihydrolipoylprotein <=> Lipoylprotein. Dihydrolipoylprotein + NAD+ <=> Lipoylprotein + NADH + H+ (R03815, EC 1.8.1.4). Catalysed by dihydrolipoyl dehydrogenase: CJ739_2942, CJ739_3955.
4) From the substrate of step 2: Glycine + Tetrahydrofolate => Ammonia + 5,10-Methylenetetrahydrofolate. Glycine + Tetrahydrofolate + NAD+ <=> 5,10-Methylenetetrahydrofolate + Ammonia + CO2 + NADH + H+ (R01221, EC 1.4.1.27). Catalysed by glycine cleavage system P protein (glycine dehydrogenase): CJ739_837; dihydrolipoyl dehydrogenase: CJ739_2942, CJ739_3955; glycine cleavage system T protein (aminomethyltransferase): CJ739_3524; glycine cleavage system H protein: CJ739_1972.

## Further reactions
2-Oxoglutarate + Thiamin diphosphate => 3-Carboxy-1-hydroxypropyl-ThPP. 2-Oxoglutarate + Thiamin diphosphate <=> 3-Carboxy-1-hydroxypropyl-ThPP + CO2 (R00621, EC 1.2.4.2). Catalysed by 2-oxoglutarate dehydrogenase E1 component: CJ739_1909.
3-Carboxy-1-hydroxypropyl-ThPP + Enzyme N6-(lipoyl)lysine <=> [Dihydrolipoyllysine-residue succinyltransferase] S-succinyldihydrolipoyllysine + Thiamin diphosphate (R03316, EC 1.2.4.2). Catalysed by 2-oxoglutarate dehydrogenase E1 component: CJ739_1909.
Links Thiamin diphosphate + 3-Methyl-2-oxobutanoic acid and 2-Methyl-1-hydroxypropyl-ThPP. 3-Methyl-2-oxobutanoic acid + Thiamin diphosphate <=> 2-Methyl-1-hydroxypropyl-ThPP + CO2 (R07599, EC 1.2.4.4). Catalysed by 2-oxoisovalerate dehydrogenase E1 component: CJ739_3508.
Links 2-Methyl-1-hydroxypropyl-ThPP + Enzyme N6-(lipoyl)lysine and Thiamin diphosphate + [Dihydrolipoyllysine-residue (2-methylpropanoyl)transferase] S-(2-methylpropanoyl)dihydrolipoyllysine. 2-Methyl-1-hydroxypropyl-ThPP + Enzyme N6-(lipoyl)lysine <=> [Dihydrolipoyllysine-residue (2-methylpropanoyl)transferase] S-(2-methylpropanoyl)dihydrolipoyllysine + Thiamin diphosphate (R07600, EC 1.2.4.4). Catalysed by 2-oxoisovalerate dehydrogenase E1 component: CJ739_3508.
Links Thiamin diphosphate + 4-Methyl-2-oxopentanoate and 3-Methyl-1-hydroxybutyl-ThPP. 4-Methyl-2-oxopentanoate + Thiamin diphosphate <=> 3-Methyl-1-hydroxybutyl-ThPP + CO2 (R07601, EC 1.2.4.4). Catalysed by 2-oxoisovalerate dehydrogenase E1 component: CJ739_3508.
Links 3-Methyl-1-hydroxybutyl-ThPP + Enzyme N6-(lipoyl)lysine and Thiamin diphosphate + [Dihydrolipoyllysine-residue (2-methylpropanoyl)transferase] S-(3-methylbutanoyl)dihydrolipoyllysine. 3-Methyl-1-hydroxybutyl-ThPP + Enzyme N6-(lipoyl)lysine <=> [Dihydrolipoyllysine-residue (2-methylpropanoyl)transferase] S-(3-methylbutanoyl)dihydrolipoyllysine + Thiamin diphosphate (R07602, EC 1.2.4.4). Catalysed by 2-oxoisovalerate dehydrogenase E1 component: CJ739_3508.
Links Thiamin diphosphate + (S)-3-Methyl-2-oxopentanoic acid and 2-Methyl-1-hydroxybutyl-ThPP. (S)-3-Methyl-2-oxopentanoic acid + Thiamin diphosphate <=> 2-Methyl-1-hydroxybutyl-ThPP + CO2 (R07603, EC 1.2.4.4). Catalysed by 2-oxoisovalerate dehydrogenase E1 component: CJ739_3508.
Links 2-Methyl-1-hydroxybutyl-ThPP + Enzyme N6-(lipoyl)lysine and Thiamin diphosphate + [Dihydrolipoyllysine-residue (2-methylpropanoyl)transferase] S-(2-methylbutanoyl)dihydrolipoyllysine. 2-Methyl-1-hydroxybutyl-ThPP + Enzyme N6-(lipoyl)lysine <=> [Dihydrolipoyllysine-residue (2-methylpropanoyl)transferase] S-(2-methylbutanoyl)dihydrolipoyllysine + Thiamin diphosphate (R07604, EC 1.2.4.4). Catalysed by 2-oxoisovalerate dehydrogenase E1 component: CJ739_3508.
[Dihydrolipoyllysine-residue succinyltransferase] S-glutaryldihydrolipoyllysine => Enzyme N6-(dihydrolipoyl)lysine + Glutaryl-CoA. Glutaryl-CoA + Enzyme N6-(dihydrolipoyl)lysine <=> CoA + [Dihydrolipoyllysine-residue succinyltransferase] S-glutaryldihydrolipoyllysine (R02571, EC 2.3.1.61). Catalysed by 2-oxoglutarate dehydrogenase E2 component (dihydrolipoamide succinyltransferase): CJ739_1910, CJ739_2741.
[Dihydrolipoyllysine-residue succinyltransferase] S-succinyldihydrolipoyllysine => Succinyl-CoA + Enzyme N6-(dihydrolipoyl)lysine. Succinyl-CoA + Enzyme N6-(dihydrolipoyl)lysine <=> CoA + [Dihydrolipoyllysine-residue succinyltransferase] S-succinyldihydrolipoyllysine (R02570, EC 2.3.1.61). Catalysed by 2-oxoglutarate dehydrogenase E2 component (dihydrolipoamide succinyltransferase): CJ739_1910, CJ739_2741.

## Modules complete in this genome
Glycine cleavage system (M00621)
Pyruvate oxidation, pyruvate => acetyl-CoA (M00307)
Lipoic acid biosynthesis, plants and bacteria, octanoyl-ACP => dihydrolipoyl-E2/H (M00881)
